Organism: Metabacillus harenarius. Proteins placed by automatic annotation (unreviewed entries).

Sub-pathway: glycine from L-serine
Step 1 of 1: glycine hydroxymethyltransferase (EC 2.1.2.1). Genes: glyA (A9C19_00695, A0A1L3MM21)
  (6R)-5,10-methylene-5,6,7,8-tetrahydrofolate + glycine + H2O = (6S)-5,6,7,8-tetrahydrofolate + L-serine [RHEA:15481]

Pathway: glycine biosynthesis (amino-acid biosynthesis) in Metabacillus harenarius.
